Organism: Homoserinibacter YIM 151385, genome GCF_027912415.1 (Actinomycetota); 3 of 3 orthologous groups of one pathway present.

- LipA, Lipoate synthase (COG0320; EC 2.8.1.8): OF852_RS02545 (WP_271120245.1, 329 aa)
- LipB, Lipoate-protein ligase B (COG0321; EC 2.3.1.181): OF852_RS02550 (WP_271120246.1, 214 aa)
- LplA, Lipoate-protein ligase A (COG0095; EC 6.3.1.20): OF852_RS09340 (WP_271118893.1, 349 aa)

Pathway or system: Lipoate biosynthesis.
